Valine, leucine and isoleucine biosynthesis in Puccinia graminis f. sp. tritici (strain CRL 75-36-700-3 / race SCCL)
Subsystem of Path2Models BMID000000142840, a genome-scale metabolic model of Puccinia graminis f. sp. tritici (strain CRL 75-36-700-3 / race SCCL). It holds 22 reactions and 8 genes.
The model assigns no subsystems; reactions are grouped by the KEGG pathway of their KEGG reaction, so a group may be only a fragment of its pathway. Arrows are two-way because the pipeline did not curate directions.

1. 2-Acetolactate methylmutase, EC 1.1.1.86, 5.4.99.3
   3-hydroxy-3-methyl-2-oxobutanoate <=> 2-acetyllactate  (intracellular)
   Genes: PGTG_04900

2. pyruvate:pyruvate acetaldehydetransferase (decarboxylating), EC 2.2.1.6, 4.1.3.18
   H(+) + 2 pyruvate <=> CO(2) + 2-acetyllactate  (intracellular)
   Genes: PGTG_04994

3. (2R,3S)-3-methylmalate:NAD+ oxidoreductase, EC 1.1.1.85, 1.1.1.n5
   NADH(2-) + CO(2) + 2-oxobutanoate <=> D-erythro-3-methylmalate(2-) + NAD(+)  (intracellular)
   Genes: PGTG_02188

4. 3-Isopropylmalate:NAD+ oxidoreductase, EC 1.1.1.85
   H(+) + NADH(2-) + (2S)-2-isopropyl-3-oxosuccinate(2-) <=> NAD(+) + (2R,3S)-3-isopropylmalate(2-)  (intracellular)
   Genes: PGTG_02188

5. 3-Isopropylmalate hydro-lyase, EC 4.2.1.33
   (2R,3S)-3-isopropylmalate(2-) <=> 2-isopropylmaleate(2-) + H2O  (intracellular)
   Genes: PGTG_03290

6. 2-Isopropylmalate hydro-lyase, EC 4.2.1.33
   (2S)-2-isopropylmalate(2-) <=> 2-isopropylmaleate(2-) + H2O  (intracellular)
   Genes: PGTG_03290

7. L-leucine:NAD+ oxidoreductase (deaminating), EC 1.4.1.9
   H(+) + NADH(2-) + NH4(+) + 4-methyl-2-oxopentanoate <=> L-leucine zwitterion + H2O + NAD(+)  (intracellular)
   Genes: PGTG_12292

8. L-Leucine:2-oxoglutarate aminotransferase, EC 2.6.1.42, 2.6.1.6, 2.6.1.67
   4-methyl-2-oxopentanoate + L-glutamate <=> L-leucine zwitterion + 2-oxoglutarate  (intracellular)
   Genes: PGTG_12292

9. L-Valine:2-oxoglutarate aminotransferase, EC 2.6.1.42, 2.6.1.6
   3-methyl-2-oxobutanoate + L-glutamate <=> L-valine zwitterion + 2-oxoglutarate  (intracellular)
   Genes: PGTG_12292

10. L-Isoleucine:2-oxoglutarate aminotransferase, EC 2.6.1.42, 2.6.1.67
   2-oxoglutarate + L-isoleucine zwitterion <=> (S)-3-methyl-2-oxovalerate + L-glutamate  (intracellular)
   Genes: PGTG_12292

11. (R)-2,3-Dihydroxy-3-methylpentanoate hydro-lyase, EC 4.2.1.9
   H2O + (S)-3-methyl-2-oxovalerate <=> (2R,3R)-2,3-dihydroxy-3-methylpentanoate  (intracellular)
   Genes: PGTG_09284

12. (R)-2,3-Dihydroxy-3-methylpentanoate:NADP+ oxidoreductase (isomerizing), EC 1.1.1.86
   H(+) + (R)-3-hydroxy-3-methyl-2-oxopentanoate + NADPH <=> (2R,3R)-2,3-dihydroxy-3-methylpentanoate + NADP(+)  (intracellular)
   Genes: PGTG_04900

13. (R)-2,3-Dihydroxy-3-methylbutanoate:NADP+ oxidoreductase (isomerizing), EC 1.1.1.86
   H(+) + 3-hydroxy-3-methyl-2-oxobutanoate + NADPH <=> NADP(+) + 2,3-dihydroxy-3-methylbutanoate  (intracellular)
   Genes: PGTG_04900

14. 2,3-Dihydroxy-3-methylbutanoate hydro-lyase, EC 4.2.1.9
   2,3-dihydroxy-3-methylbutanoate <=> H2O + 3-methyl-2-oxobutanoate  (intracellular)
   Genes: PGTG_09284

15. acetyl-CoA:3-methyl-2-oxobutanoate C-acetyltransferase (thioester-hydrolysing, carboxymethyl-forming), EC 2.3.3.13, 4.1.3.12
   H2O + acetyl-CoA(4-) + 3-methyl-2-oxobutanoate <=> H(+) + CoA + (2S)-2-isopropylmalate(2-)  (intracellular)
   Genes: PGTG_15988

16. L-Valine:pyruvate aminotransferase, EC 2.6.1.66
   3-methyl-2-oxobutanoate + L-alanine zwitterion <=> L-valine zwitterion + pyruvate  (intracellular)
   Genes: PGTG_12292

17. pyruvate:2-oxobutanoate acetaldehydetransferase (decarboxylating), EC 2.2.1.6, 4.1.3.18
   H(+) + 2-oxobutanoate + pyruvate <=> (S)-2-hydroxy-2-ethyl-3-oxobutanoate + CO(2)  (intracellular)
   Genes: PGTG_04994

18. (S)-2-Aceto-2-hydroxybutanoate:NADP+ oxidoreductase (isomerizing), EC 1.1.1.86, 5.4.99.3
   (S)-2-hydroxy-2-ethyl-3-oxobutanoate <=> (R)-3-hydroxy-3-methyl-2-oxopentanoate  (intracellular)
   Genes: PGTG_04900

19. R01652, EC 1.1.1.85
   H(+) + (2S)-2-isopropyl-3-oxosuccinate(2-) <=> CO(2) + 4-methyl-2-oxopentanoate  (intracellular)
   Genes: PGTG_02188

20. L-Valine:NAD+ oxidoreductase(deaminating), EC 1.4.1.23, 1.4.1.9
   H(+) + NADH(2-) + NH4(+) + 3-methyl-2-oxobutanoate <=> L-valine zwitterion + H2O + NAD(+)  (intracellular)
   Genes: PGTG_12292

21. L-Isoleucine:NAD+ oxidoreductase(deaminating), EC 1.4.1.9
   H2O + L-isoleucine zwitterion + NAD(+) <=> H(+) + NADH(2-) + NH4(+) + (S)-3-methyl-2-oxovalerate  (intracellular)
   Genes: PGTG_12292

22. L-threonine ammonia-lyase (2-oxobutanoate-forming), EC 4.3.1.19
   NH4(+) + 2-oxobutanoate <=> L-threonine zwitterion  (intracellular)
   Genes: PGTG_01359